L-methionine biosynthesis via de novo pathway in Rugamonas brunnea

Class: Amino-acid biosynthesis. Proteins placed by automatic annotation (unreviewed entries).

Sub-pathway: L-homoserine from L-aspartate
Step 1 of 3: aspartate kinase (EC 2.7.2.4). Genes: H3H37_01805 (A0A7W2IAD7)
  L-aspartate + ATP = 4-phospho-L-aspartate + ADP [RHEA:23776]
Step 2 of 3: aspartate-semialdehyde dehydrogenase (EC 1.2.1.11). Genes: asd (H3H37_22810, A0A7W2EWG7)
  L-aspartate 4-semialdehyde + phosphate + NADP(+) = 4-phospho-L-aspartate + NADPH + H(+) [RHEA:24284]

Sub-pathway: L-methionine from L-homocysteine (MetE route)
Step 1 of 1: 5-methyltetrahydropteroyltriglutamate--homocysteine S-methyltransferase (EC 2.1.1.14). Genes: metE (H3H37_06130, A0A7W2IAU3)
  5-methyltetrahydropteroyltri-L-glutamate + L-homocysteine = tetrahydropteroyltri-L-glutamate + L-methionine [RHEA:21196]

Sub-pathway: L-methionine from L-homocysteine (MetH route)
Step 1 of 1: methionine synthase (EC 2.1.1.13). Genes: metH (H3H37_04050, A0A7W2EPE7)
  (6S)-5-methyl-5,6,7,8-tetrahydrofolate + L-homocysteine = (6S)-5,6,7,8-tetrahydrofolate + L-methionine [RHEA:11172]

Sub-pathway: O-succinyl-L-homoserine from L-homoserine
Step 1 of 1: homoserine O-succinyltransferase (EC 2.3.1.46). Genes: metXS (H3H37_03860, A0A7W2IAJ8)
  L-homoserine + succinyl-CoA = O-succinyl-L-homoserine + CoA [RHEA:22008]

Not placed at a step:
Other members. Genes: H3H37_23135 (A0A7W2IE01)
